Organism: Corynebacterium provencense. Proteins placed by automatic annotation (unreviewed entries).

Sub-pathway: AMP from IMP
Step 1 of 2: adenylosuccinate synthase (EC 6.3.4.4). Genes: purA (Csp1_23340, A0A2Z3YX05)
  IMP + L-aspartate + GTP = N(6)-(1,2-dicarboxyethyl)-AMP + GDP + phosphate + 2 H(+) [RHEA:15753]
Step 2 of 2: adenylosuccinate lyase (EC 4.3.2.2). Genes: purB (Csp1_21830, A0A2Z3YQB8)
  (2S)-2-[5-amino-1-(5-phospho-beta-D-ribosyl)imidazole-4-carboxamido]succinate = 5-amino-1-(5-phospho-beta-D-ribosyl)imidazole-4-carboxamide + fumarate [RHEA:23920]
  N(6)-(1,2-dicarboxyethyl)-AMP = fumarate + AMP [RHEA:16853]

Pathway: AMP biosynthesis via de novo pathway (purine metabolism) in Corynebacterium provencense.
